# Tyrosine metabolism - Allobosea vestrisii
KEGG pathway bves00350
Organism: Allobosea vestrisii (Prokaryotes > Bacteria > Alphaproteobacteria > Allobosea)
Derived from the reference map by orthology, which does not show that the pathway is active here.
Class: Metabolism > Amino acid metabolism

## Tyrosine degradation, tyrosine => homogentisate (module M00044, partly present)
Step 1: L-Tyrosine <=> 3-(4-Hydroxyphenyl)pyruvate. L-Tyrosine + 2-Oxoglutarate <=> 3-(4-Hydroxyphenyl)pyruvate + L-Glutamate (R00734, EC 2.6.1.1, 2.6.1.57, 2.6.1.9). Catalysed by aspartate aminotransferase: QO058_20790, QO058_23980; histidinol-phosphate aminotransferase: QO058_22055; aromatic-amino-acid transaminase: QO058_07755.
Step 2: 3-(4-Hydroxyphenyl)pyruvate => Homogentisate. 3-(4-Hydroxyphenyl)pyruvate + Oxygen <=> Homogentisate + CO2 (R02521, EC 1.13.11.27). Catalysed by 4-hydroxyphenylpyruvate dioxygenase: hppD (QO058_14800).
Step 3: Homogentisate => 4-Maleylacetoacetate. Homogentisate + Oxygen <=> 4-Maleylacetoacetate (R02519, EC 1.13.11.5). Catalysed by homogentisate 1,2-dioxygenase: hmgA (QO058_26205).
Step 4: 4-Maleylacetoacetate => 4-Fumarylacetoacetate. Reaction R03181. No gene is listed for this step.
Step 5: 4-Fumarylacetoacetate => Acetoacetate + Fumarate. Acetoacetate + Fumarate <=> 4-Fumarylacetoacetate + H2O (R01364, EC 3.7.1.2). Catalysed by fumarylacetoacetate (FAA) hydrolase: QO058_26215.

## Further reactions
- 2-Hydroxy-5-carboxymethylmuconate semialdehyde <=> 5-Carboxymethyl-2-hydroxymuconate. 2-Hydroxy-5-carboxymethylmuconate semialdehyde + NAD+ + H2O <=> 5-Carboxymethyl-2-hydroxymuconate + NADH + H+ (R04418, EC 1.2.1.60). Catalysed by 5-carboxymethyl-2-hydroxymuconic-semialdehyde dehydrogenase: hpaE (QO058_07770).
- 5-Carboxymethyl-2-hydroxymuconate <=> 5-Carboxy-2-oxohept-3-enedioate (R04379, EC 5.3.3.10). Catalysed by 5-carboxymethyl-2-hydroxymuconate isomerase: QO058_07775.
- Tyramine => 4-Hydroxyphenylacetaldehyde. Tyramine + H2O + Oxygen <=> 4-Hydroxyphenylacetaldehyde + Ammonia + Hydrogen peroxide (R02382, EC 1.4.3.4). Catalysed by monoamine oxidase: QO058_04390.
- 2,5-Dihydroxybenzoate => Maleylpyruvate. 2,5-Dihydroxybenzoate + Oxygen <=> Maleylpyruvate (R02656, EC 1.13.11.4). Catalysed by gentisate 1,2-dioxygenase: QO058_12425.
- 3-Fumarylpyruvate => Pyruvate + Fumarate. 3-Fumarylpyruvate + H2O <=> Fumarate + Pyruvate (R01085, EC 3.7.1.20, 3.7.1.5). Catalysed by acylpyruvate hydrolase: QO058_19415; fumarylpyruvate hydrolase: QO058_05780, QO058_19620.
- 2-Hydroxyhepta-2,4-dienedioate => 2,4-Dihydroxyhept-2-enedioate. 2-Hydroxyhepta-2,4-dienedioate + H2O <=> 2,4-Dihydroxyhept-2-enedioate (R06897, EC 4.2.1.-). Catalysed by 2-oxo-hept-3-ene-1,7-dioate hydratase: hpaH (QO058_19320), hpaH (QO058_29345).
- 2,4-Dihydroxyhept-2-enedioate => Succinate semialdehyde. Succinate semialdehyde + Pyruvate <=> 2,4-Dihydroxyhept-2-enedioate (R01647, EC 4.1.2.52). Catalysed by 4-hydroxy-2-oxoheptanedioate aldolase: QO058_15600, QO058_29350.
- Succinate semialdehyde => Succinate. Succinate semialdehyde + NAD+ + H2O <=> Succinate + NADH + H+ (R00713, EC 1.2.1.16). Catalysed by succinate-semialdehyde dehydrogenase / glutarate-semialdehyde dehydrogenase: QO058_11760, QO058_12480, QO058_26065.
- Succinate semialdehyde => Succinate. Succinate semialdehyde + NADP+ + H2O <=> Succinate + NADPH + H+ (R00714, EC 1.2.1.16, 1.2.1.79). Catalysed by succinate-semialdehyde dehydrogenase / glutarate-semialdehyde dehydrogenase: QO058_11760, QO058_12480, QO058_26065.
- 2-Oxohept-3-enedioate => 2,4-Dihydroxyhept-2-enedioate. 2-Oxohept-3-enedioate + H2O <=> 2,4-Dihydroxyhept-2-enedioate (R04132, EC 4.2.1.-). Catalysed by 2-oxo-hept-3-ene-1,7-dioate hydratase: hpaH.
- Dopamine => 3,4-Dihydroxyphenylacetaldehyde. Dopamine + H2O + Oxygen <=> 3,4-Dihydroxyphenylacetaldehyde + Ammonia + Hydrogen peroxide (R04300, EC 1.4.3.4). Catalysed by monoamine oxidase: QO058_04390.
- 3-Methoxytyramine => 3-Methoxy-4-hydroxyphenylacetaldehyde. 3-Methoxytyramine + H2O + Oxygen <=> 3-Methoxy-4-hydroxyphenylacetaldehyde + Hydrogen peroxide + Ammonia (R04890, EC 1.4.3.4). Catalysed by monoamine oxidase: QO058_04390.
- L-Noradrenaline => 3,4-Dihydroxymandelaldehyde. L-Noradrenaline + H2O + Oxygen <=> 3,4-Dihydroxymandelaldehyde + Ammonia + Hydrogen peroxide (R02532, EC 1.4.3.4). Catalysed by monoamine oxidase: QO058_04390.
- L-Normetanephrine => 3-Methoxy-4-hydroxyphenylglycolaldehyde. L-Normetanephrine + H2O + Oxygen <=> 3-Methoxy-4-hydroxyphenylglycolaldehyde + Ammonia + Hydrogen peroxide (R04893, EC 1.4.3.4). Catalysed by monoamine oxidase: QO058_04390.
- L-Adrenaline => 3,4-Dihydroxymandelaldehyde. L-Adrenaline + H2O + Oxygen <=> 3,4-Dihydroxymandelaldehyde + Methylamine + Hydrogen peroxide (R02919, EC 1.4.3.4). Catalysed by monoamine oxidase: QO058_04390.
- L-Metanephrine => 3-Methoxy-4-hydroxyphenylglycolaldehyde. L-Metanephrine + H2O + Oxygen <=> 3-Methoxy-4-hydroxyphenylglycolaldehyde + Hydrogen peroxide + Methylamine (R04894, EC 1.4.3.4). Catalysed by monoamine oxidase: QO058_04390.
- (R)-3-(4-Hydroxyphenyl)lactate <=> 3-(4-Hydroxyphenyl)pyruvate. (R)-3-(4-Hydroxyphenyl)lactate + NAD+ <=> 3-(4-Hydroxyphenyl)pyruvate + NADH + H+ (R03337, EC 1.1.1.237). Catalysed by hydroxycarboxylate dehydrogenase B: QO058_00810.
- (R)-3-(4-Hydroxyphenyl)lactate <=> 3-(4-Hydroxyphenyl)pyruvate. (R)-3-(4-Hydroxyphenyl)lactate + NADP+ <=> 3-(4-Hydroxyphenyl)pyruvate + NADPH + H+ (R03339, EC 1.1.1.237). Catalysed by hydroxycarboxylate dehydrogenase B: QO058_00810.
- 3,4-Dihydroxyphenylethyleneglycol <=> 3,4-Dihydroxymandelaldehyde. 3,4-Dihydroxyphenylethyleneglycol + NAD+ <=> 3,4-Dihydroxymandelaldehyde + NADH + H+ (R04880, EC 1.1.1.1). Catalysed by S-(hydroxymethyl)glutathione dehydrogenase / alcohol dehydrogenase: QO058_07225.

## Compounds on the reference map, across all species
Pyruvate; Succinate; L-Tyrosine; Fumarate; Phenol; Acetoacetate; Succinate semialdehyde; 3,4-Dihydroxy-L-phenylalanine; Tyramine; Hydroquinone; Homogentisate; L-Noradrenaline; 2,5-Dihydroxybenzoate; 4-Hydroxyphenylacetate; L-Adrenaline; 4-Coumarate; Dopaquinone; 4-Maleylacetoacetate; 3,5-Diiodo-L-tyrosine; 4-Fumarylacetoacetate; 3,4-Dihydroxyphenylacetate; 3-(4-Hydroxyphenyl)pyruvate; Maleic acid; L-Dopachrome; Thyroxine; Rosmarinate; Maleylpyruvate; N-Methyltyramine; Triiodothyronine; 3-Fumarylpyruvate; 3-Iodo-L-tyrosine; 2-Oxohept-3-enedioate; 4-Chlorophenylacetate; Dopamine; 4-Hydroxyphenylacetaldehyde; (R)-3-(4-Hydroxyphenyl)lactate; 3,4-Dihydroxyphenylacetaldehyde; 3-(3,4-Dihydroxyphenyl)pyruvate; 5-Carboxy-2-oxohept-3-enedioate; 5,6-Dihydroxyindole-2-carboxylate; 5-Carboxymethyl-2-hydroxymuconate; 3-Amino-3-(4-hydroxyphenyl)propanoate; 2-Hydroxy-5-carboxymethylmuconate semialdehyde; 4-(L-Alanin-3-yl)-2-hydroxy-cis,cis-muconate 6-semialdehyde; 5-(L-Alanin-3-yl)-2-hydroxy-cis,cis-muconate 6-semialdehyde; 4-Hydroxyphenylacetyl-CoA; 2-Hydroxy-3-(4-hydroxyphenyl)propenoate; 3,4-Dihydroxyphenylethyleneglycol; 3,4-Dihydroxymandelaldehyde; 5,6-Dihydroxyindole; Indole-5,6-quinone; 3,4-Dihydroxymandelate; 3-Methoxy-4-hydroxyphenylacetaldehyde; Homovanillate; 3-Methoxy-4-hydroxyphenylglycolaldehyde; 3-Methoxy-4-hydroxymandelate; Gentisate aldehyde; 3-Methoxytyramine; L-Metanephrine; L-Normetanephrine; 3-Hydroxyphenylacetate; 3-Methoxy-4-hydroxyphenylethyleneglycol; 4-Hydroxyphenylacetylglutamic acid; p-Hydroxyphenylacetylglycine; 2-Hydroxyhepta-2,4-dienedioate; 2-Carboxy-2,3-dihydro-5,6-dihydroxyindole; 4-Hydroxyphenylethanol; Salidroside; Stizolobate; Stizolobinate; Hordenine; 2,4-Dihydroxyhept-2-enedioate; 3,4-Dihydroxyphenylpropanoate; Cysteinyldopa; Phaeomelanin; Eumelanin; 5,6-Indolequinone-2-carboxylic acid; (R)-3-(3,4-Dihydroxyphenyl)lactate; Atromentin

## Related pathways
- Citrate cycle (TCA cycle); Phenylalanine metabolism; Phenylalanine, tyrosine and tryptophan biosynthesis; Pyruvate metabolism; Dioxin degradation; Butanoate metabolism
